Pathway: Alanine, aspartate and glutamate metabolism - Planococcus liqunii
KEGG pathway pliq00250
Organism: Planococcus liqunii (Prokaryotes > Bacteria > Bacilli > Planococcus)
Derived from the reference map by orthology, which does not show that the pathway is active here.
Only part of this genome's gene assignments is listed here.
Class: Metabolism > Amino acid metabolism

## Reactions
- Succinate semialdehyde => Succinate. Succinate semialdehyde + NAD+ + H2O <=> Succinate + NADH + H+ (R00713, EC 1.2.1.16). Catalysed by succinate-semialdehyde dehydrogenase / glutarate-semialdehyde dehydrogenase: QWY22_14090.
- Succinate semialdehyde => Succinate. Succinate semialdehyde + NADP+ + H2O <=> Succinate + NADPH + H+ (R00714, EC 1.2.1.16, 1.2.1.79). Catalysed by succinate-semialdehyde dehydrogenase / glutarate-semialdehyde dehydrogenase: QWY22_14090.
- L-Glutamate <=> Ammonia + 2-Oxoglutarate. L-Glutamate + NAD+ + H2O <=> 2-Oxoglutarate + Ammonia + NADH + H+ (R00243, EC 1.4.1.2). Catalysed by glutamate dehydrogenase: QWY22_06510.
- L-Glutamate <=> Ammonia + 2-Oxoglutarate. L-Glutamate + NADP+ + H2O <=> 2-Oxoglutarate + Ammonia + NADPH + H+ (R00248, EC 1.4.1.13, 1.4.1.4). Catalysed by glutamate dehydrogenase (NADP+): QWY22_01840, gdhA (QWY22_04220); glutamate synthase (NADPH) large chain: gltB (QWY22_17200); glutamate synthase (NADPH) small chain: QWY22_17195.
- L-Glutamine + 2-Oxoglutarate => L-Glutamate. 2 L-Glutamate + NADP+ <=> L-Glutamine + 2-Oxoglutarate + NADPH + H+ (R00114, EC 1.4.1.13). Catalysed by glutamate synthase (NADPH) large chain: gltB; glutamate synthase (NADPH) small chain: QWY22_17195.
- L-Glutamate => L-Glutamine. ATP + L-Glutamate + Ammonia <=> ADP + Orthophosphate + L-Glutamine (R00253, EC 6.3.1.2). Catalysed by glutamine synthetase: glnA (QWY22_12380).
- L-Glutamine => Ammonia + L-Glutamate. L-Glutamine + H2O <=> L-Glutamate + Ammonia (R00256, EC 3.5.1.2, 6.3.5.5). Catalysed by glutaminase: glsA (QWY22_16345); carbamoyl-phosphate synthase large subunit: QWY22_00305, carB (QWY22_12945); carbamoyl-phosphate synthase small subunit: QWY22_00310, QWY22_12950; phosphoribosylformylglycinamidine synthase subunit PurQ / glutaminase: purQ (QWY22_05045).
- L-Glutamine => Carbamoyl phosphate. 2 ATP + L-Glutamine + HCO3- + H2O <=> 2 ADP + Orthophosphate + L-Glutamate + Carbamoyl phosphate (R00575, EC 6.3.5.5). Catalysed by carbamoyl-phosphate synthase large subunit: QWY22_00305, carB; carbamoyl-phosphate synthase small subunit: QWY22_00310, QWY22_12950.
- 2-Oxoglutaramate => 2-Oxoglutarate. 2-Oxoglutaramate + H2O <=> 2-Oxoglutarate + Ammonia (R00269, EC 3.5.1.3). Catalysed by omega-amidase: QWY22_17015.
- L-Glutamine => D-Glucosamine 6-phosphate. L-Glutamine + D-Fructose 6-phosphate <=> L-Glutamate + D-Glucosamine 6-phosphate (R00768, EC 2.6.1.16). Catalysed by glutamine---fructose-6-phosphate transaminase (isomerizing): glmS (QWY22_00955).
- L-Glutamine => 5-Phosphoribosylamine. 5-Phosphoribosylamine + Diphosphate + L-Glutamate <=> L-Glutamine + 5-Phospho-alpha-D-ribose 1-diphosphate + H2O (R01072, EC 2.4.2.14). Catalysed by amidophosphoribosyltransferase: purF (QWY22_05055).
- (S)-1-Pyrroline-5-carboxylate <=> L-Glutamate. (S)-1-Pyrroline-5-carboxylate + NAD+ + 2 H2O <=> L-Glutamate + NADH + H+ (R00707, EC 1.2.1.88). Catalysed by 1-pyrroline-5-carboxylate dehydrogenase: pruA (QWY22_06500).
- (S)-1-Pyrroline-5-carboxylate <=> L-Glutamate. (S)-1-Pyrroline-5-carboxylate + NADP+ + 2 H2O <=> L-Glutamate + NADPH + H+ (R00708, EC 1.2.1.88). Catalysed by 1-pyrroline-5-carboxylate dehydrogenase: pruA.
- Pyruvate => L-Alanine. L-Alanine + NAD+ + H2O <=> Pyruvate + Ammonia + NADH + H+ (R00396, EC 1.4.1.1). Catalysed by alanine dehydrogenase: ald (QWY22_07270).
- 2-Oxosuccinamate => Oxaloacetate. 2-Oxosuccinamate + H2O <=> Oxaloacetate + Ammonia (R00348, EC 3.5.1.3). Catalysed by omega-amidase: QWY22_17015.
- L-Aspartate <=> Oxaloacetate. L-Aspartate + 2-Oxoglutarate <=> Oxaloacetate + L-Glutamate (R00355, EC 2.6.1.1). Catalysed by aspartate aminotransferase: QWY22_11785.
- L-Asparagine => L-Aspartate. L-Asparagine + H2O <=> L-Aspartate + Ammonia (R00485, EC 3.5.1.1). Catalysed by L-asparaginase: QWY22_08915, QWY22_11995.
- L-Aspartate <=> D-Aspartate (R00491, EC 5.1.1.13). Catalysed by aspartate racemase: QWY22_18440.
- L-Aspartate <=> L-Asparagine. ATP + L-Aspartate + L-Glutamine + H2O <=> AMP + Diphosphate + L-Asparagine + L-Glutamate (R00578, EC 6.3.5.4). Catalysed by asparagine synthase (glutamine-hydrolysing): asnB (QWY22_19045).
- L-Aspartate => N6-(1,2-Dicarboxyethyl)-AMP. GTP + IMP + L-Aspartate <=> GDP + Orthophosphate + N6-(1,2-Dicarboxyethyl)-AMP (R01135, EC 6.3.4.4). Catalysed by adenylosuccinate synthase: QWY22_19430.
- N6-(1,2-Dicarboxyethyl)-AMP => Fumarate. N6-(1,2-Dicarboxyethyl)-AMP <=> Fumarate + AMP (R01083, EC 4.3.2.2). Catalysed by adenylosuccinate lyase: purB (QWY22_05030).
- L-Aspartate => N-Carbamoyl-L-aspartate. Carbamoyl phosphate + L-Aspartate <=> Orthophosphate + N-Carbamoyl-L-aspartate (R01397, EC 2.1.3.2). Catalysed by aspartate carbamoyltransferase catalytic subunit: QWY22_12960.
- L-Aspartate => N-(L-Arginino)succinate. ATP + L-Citrulline + L-Aspartate <=> AMP + Diphosphate + N-(L-Arginino)succinate (R01954, EC 6.3.4.5). Catalysed by argininosuccinate synthase: QWY22_08735.
- N-(L-Arginino)succinate => Fumarate. N-(L-Arginino)succinate <=> Fumarate + L-Arginine (R01086, EC 4.3.2.1). Catalysed by argininosuccinate lyase: argH (QWY22_08740).
